Riboflavin metabolism - Pseudovibrio sp. FO-BEG1
KEGG pathway psf00740
Organism: Pseudovibrio sp. FO-BEG1 (Prokaryotes > Bacteria > Alphaproteobacteria > Pseudovibrio)
Derived from the reference map by orthology, which does not show that the pathway is active here.
Class: Metabolism > Metabolism of cofactors and vitamins

Riboflavin biosynthesis, plants and bacteria, GTP => riboflavin/FMN/FAD (module M00125, complete in this genome):
1. GTP => 2,5-Diamino-6-(5-phospho-D-ribosylamino)pyrimidin-4(3H)-one. GTP + 4 H2O <=> Formate + 2,5-Diamino-6-(5-phospho-D-ribosylamino)pyrimidin-4(3H)-one + 2 Orthophosphate (R00425, EC 3.5.4.25). Catalysed by 3,4-dihydroxy 2-butanone 4-phosphate synthase / GTP cyclohydrolase II: ribBA (PSE_1646).
2. 2,5-Diamino-6-(5-phospho-D-ribosylamino)pyrimidin-4(3H)-one => 5-Amino-6-(5'-phosphoribosylamino)uracil. 2,5-Diamino-6-(5-phospho-D-ribosylamino)pyrimidin-4(3H)-one + H2O <=> 5-Amino-6-(5'-phosphoribosylamino)uracil + Ammonia (R03459, EC 3.5.4.26). Catalysed by diaminohydroxyphosphoribosylaminopyrimidine deaminase / 5-amino-6-(5-phosphoribosylamino)uracil reductase: ribD (PSE_3586).
3. 5-Amino-6-(5'-phosphoribosylamino)uracil => 5-Amino-6-(5'-phospho-D-ribitylamino)uracil. 5-Amino-6-(5'-phospho-D-ribitylamino)uracil + NADP+ <=> 5-Amino-6-(5'-phosphoribosylamino)uracil + NADPH + H+ (R03458, EC 1.1.1.193). Catalysed by diaminohydroxyphosphoribosylaminopyrimidine deaminase / 5-amino-6-(5-phosphoribosylamino)uracil reductase: ribD.
4. 5-Amino-6-(5'-phospho-D-ribitylamino)uracil => 5-Amino-6-(1-D-ribitylamino)uracil. 5-Amino-6-(5'-phospho-D-ribitylamino)uracil + H2O <=> 5-Amino-6-(1-D-ribitylamino)uracil + Orthophosphate (R07280, EC 3.1.3.104). Catalysed by FMN hydrolase / 5-amino-6-(5-phospho-D-ribitylamino)uracil phosphatase: PSE_4414.
5. New starting compound: D-Ribulose 5-phosphate => L-3,4-Dihydroxybutan-2-one 4-phosphate. D-Ribulose 5-phosphate <=> L-3,4-Dihydroxybutan-2-one 4-phosphate + Formate (R07281, EC 4.1.99.12). Catalysed by 3,4-dihydroxy 2-butanone 4-phosphate synthase / GTP cyclohydrolase II: ribBA.
6. 5-Amino-6-(1-D-ribitylamino)uracil + L-3,4-Dihydroxybutan-2-one 4-phosphate => 6,7-Dimethyl-8-(D-ribityl)lumazine. 5-Amino-6-(1-D-ribitylamino)uracil + L-3,4-Dihydroxybutan-2-one 4-phosphate <=> 6,7-Dimethyl-8-(D-ribityl)lumazine + 2 H2O + Orthophosphate (R04457, EC 2.5.1.78). Catalysed by 6,7-dimethyl-8-ribityllumazine synthase: risB (PSE_3584).
7. 6,7-Dimethyl-8-(D-ribityl)lumazine => Riboflavin. 2 6,7-Dimethyl-8-(D-ribityl)lumazine <=> Riboflavin + 5-Amino-6-(1-D-ribitylamino)uracil (R00066, EC 2.5.1.9). Catalysed by riboflavin synthase: risA (PSE_3585).
8. Riboflavin => FMN. ATP + Riboflavin <=> ADP + FMN (R00549, EC 2.7.1.26). Catalysed by riboflavin kinase / FMN adenylyltransferase: ribF (PSE_1503).
9. FMN => FAD. ATP + FMN <=> Diphosphate + FAD (R00161, EC 2.7.7.2). Catalysed by riboflavin kinase / FMN adenylyltransferase: ribF.

Further reactions:
* FMN => Riboflavin. FMN + H2O <=> Riboflavin + Orthophosphate (R00548, EC 3.1.3.102). Catalysed by FMN hydrolase / 5-amino-6-(5-phospho-D-ribitylamino)uracil phosphatase: PSE_4414.
* FMN => Reduced FMN. Reduced FMN + NAD+ <=> FMN + NADH + H+ (R05705, EC 1.5.1.36). Catalysed by flavin-dependent trigonelline monooxygenase, reductase component: PSE_1908.
* Reduced FMN => Dimethylbenzimidazole. Reduced FMN + Oxygen <=> Dimethylbenzimidazole + D-Erythrose 4-phosphate + H2O (R09083, EC 1.13.11.79). Catalysed by 5,6-dimethylbenzimidazole synthase: blub (PSE_4445).
* Dimethylallyl phosphate + Reduced FMN => Prenylated FMNH2. Dimethylallyl phosphate + Reduced FMN <=> Prenylated FMNH2 + Orthophosphate (R11225, EC 2.5.1.129). Catalysed by flavin prenyltransferase: PSE_0815.
* FAD => FADH2. FADH2 + NAD+ <=> FAD + NADH + H+ (R09748, EC 1.5.1.36). Catalysed by flavin-dependent trigonelline monooxygenase, reductase component: PSE_1908.
* Prenol => Dimethylallyl phosphate. Prenol + ATP <=> Dimethylallyl phosphate + ADP (R12897, EC 2.7.1.-). Catalysed by hydroxyethylthiazole kinase: thiM (PSE_0622), thiM (PSE_4138).

Modules complete in this genome:
* Riboflavin biosynthesis, plants and bacteria, GTP => riboflavin/FMN/FAD (M00125)
